Organism: Mus musculus
Source: Rat Genome Database disease ontology annotations
Evidence codes: ISO sequence orthology

Genes annotated directly (1):
- Pole (polymerase (DNA directed), epsilon): ISO from OMIM; ISO from ClinVar PMID:17576681

Disease: Facial Dysmorphism, Immunodeficiency, Livedo, and Short Stature
Identifier: DOID:9007936
Synonyms: FACIAL DYSMORPHISM-IMMUNODEFICIENCY-LIVEDO-SHORT STATURE SYNDROME; FILS
Parent terms: is a primary immunodeficiency disease; is a Livedo Reticularis; is a Growth Disorders; is a Skin Manifestations; is a Craniofacial Abnormalities
